Organism: Candidatus Pelagibacter ubique HTCC1062. Proteins placed by automatic annotation (unreviewed entries).

Sub-pathway: lipid IV(A) from (3R)-3-hydroxytetradecanoyl-[acyl-carrier-protein] and UDP-N-acetyl-alpha-D-glucosamine
Step 2 of 6: UDP-3-O-acyl-N-acetylglucosamine deacetylase (EC 3.5.1.108). Genes: lpxC (SAR11_0018, Q4FPL1)
  a UDP-3-O-[(3R)-3-hydroxyacyl]-N-acetyl-alpha-D-glucosamine + H2O = a UDP-3-O-[(3R)-3-hydroxyacyl]-alpha-D-glucosamine + acetate [RHEA:67816]

Pathway: lipid IV(A) biosynthesis (glycolipid biosynthesis) in Candidatus Pelagibacter ubique HTCC1062.
